UDP-alpha-D-xylose biosynthesis in Cucurbita maxima

Class: Nucleotide-sugar biosynthesis. Proteins placed by automatic annotation (unreviewed entries).

Sub-pathway: UDP-alpha-D-xylose from UDP-alpha-D-glucuronate
Step 1 of 1: UDP-glucuronate decarboxylase (EC 4.1.1.35). Genes: LOC111485163 (A0A6J1JJJ6), LOC111487083 (A0A6J1JS78), LOC111489484 (A0A6J1K2D8)
  UDP-alpha-D-glucuronate + H(+) = UDP-alpha-D-xylose + CO2 [RHEA:23916]

Not placed at a step:
Other members. Genes: LOC111482101 (A0A6J1IZM5), LOC111482475 (A0A6J1J9C3), LOC111492747 (A0A6J1K8X9), LOC111498300 (A0A6J1KYH2), LOC111499022 (A0A6J1L4B9)
